succinate to chytochrome c oxidase via cytochrome c6 in Fucus serratus
Subsystem of 16bestgem Fucus serratus MALE, a genome-scale metabolic model of Fucus serratus. It holds 3 reactions and 25 genes.

reaction | equation | compartment | EC | gene rule | PMID
RXN-21237 | dioxygen [cytosol] + 4 a reduced cytochrome c6 [cytosol] + 8 H+ [cytosol] => 4 H+ [extracellular] + 4 an oxidized cytochrome c6 [cytosol] + 2 H2O [cytosol] | several | - | (F_serratus_M_contig302_9822_1) or (F_serratus_M_contig58_16246_1) or (F_serratus_M_contig633_17220_1) or (F_serratus_M_contig1408_2944_1) or (F_serratus_M_contig905_20472_1) or (F_serratus_M_contig4809_14389_1) or (F_serratus_M_contig413_12791_1) or (F_serratus_M_contig1144_1240_1) or (F_serratus_M_contig2042_6218_1 and F_serratus_M_contig4329_13274_1 and F_serratus_M_contig4809_14389_1) or (F_serratus_M_contig533_15415_1) or (F_serratus_M_contig4329_13274_1) or (F_serratus_M_contig2112_6543_1) or (F_serratus_M_contig1650_4290_1) or (F_serratus_M_contig721_18459_1) or (F_serratus_M_contig1378_2746_1) | -
RXN1YI0-20 | 2 an oxidized cytochrome c6 [cytosol] + a plastoquinol [cytosol] + 2 H+ [extracellular] => a plastoquinone [cytosol] + 4 H+ [cytosol] + 2 a reduced cytochrome c6 [cytosol] | several | - | (F_serratus_M_contig112_1106_1) or (F_serratus_M_contig109_830_1) | -
RXN1YI0-14 | succinate [extracellular] + a plastoquinone [cytosol] => fumarate [extracellular] + a plastoquinol [cytosol] | several | - | (F_serratus_M_contig1710_4568_1) or (F_serratus_M_contig1260_1969_1 and F_serratus_M_contig3611_11542_1) or (F_serratus_M_contig1260_1969_1) or (F_serratus_M_contig116_1304_1 and F_serratus_M_contig1212_1678_1) or (F_serratus_M_contig3755_11867_1) or (F_serratus_M_contig1212_1678_1) or (F_serratus_M_contig3611_11543_1) or (F_serratus_M_contig116_1304_1) or (F_serratus_M_contig550_15727_1) | -

Genes: F_serratus_M_contig302_9822_1, F_serratus_M_contig58_16246_1, F_serratus_M_contig633_17220_1, F_serratus_M_contig1408_2944_1, F_serratus_M_contig905_20472_1, F_serratus_M_contig4809_14389_1, F_serratus_M_contig413_12791_1, F_serratus_M_contig1144_1240_1, F_serratus_M_contig2042_6218_1, F_serratus_M_contig4329_13274_1, F_serratus_M_contig533_15415_1, F_serratus_M_contig2112_6543_1, F_serratus_M_contig1650_4290_1, F_serratus_M_contig721_18459_1, F_serratus_M_contig1378_2746_1, F_serratus_M_contig1710_4568_1, F_serratus_M_contig1260_1969_1, F_serratus_M_contig3611_11542_1, F_serratus_M_contig116_1304_1, F_serratus_M_contig1212_1678_1, F_serratus_M_contig3755_11867_1, F_serratus_M_contig3611_11543_1, F_serratus_M_contig550_15727_1, F_serratus_M_contig112_1106_1, F_serratus_M_contig109_830_1